One subsystem of AGORA2 Clostridium saudiense JCC, a genome-scale metabolic model of Clostridium saudiense JCC, version 2.01: 17 reactions and 21 genes.

reaction | equation | compartment | EC | gene rule | PMID
Deoxyribokinase | ATP + 2-deoxy-D-ribose → 2-deoxy-D-ribose 5-phosphate(2-) + ADP + proton | cytosol | 2.7.1.15 | Clostridium_saudiense_JCC.RAST.CDS.2799 or Clostridium_saudiense_JCC.RAST.CDS.3142 | -
2-Deoxy-D-ribose-5-phosphate acetaldehyde-lyase | 2-deoxy-D-ribose 5-phosphate(2-) ⇌ Acetaldehyde + Glyceraldehyde 3-phosphate | cytosol | 4.1.2.4 | Clostridium_saudiense_JCC.RAST.CDS.1163 | -
Transaldolase | Glyceraldehyde 3-phosphate + Sedoheptulose 7-phosphate ⇌ D-Erythrose 4-phosphate + D-Fructose 6-phosphate | cytosol | 2.2.1.2 | Clostridium_saudiense_JCC.RAST.CDS.724 or Clostridium_saudiense_JCC.RAST.CDS.2177 | -
Sedoheptulose 1,7-bisphosphate D-glyceraldehyde-3-phosphate-lyase | Sedoheptulose 1,7-bisphosphate ⇌ Dihydroxyacetone phosphate + D-Erythrose 4-phosphate | cytosol | 4.1.2.13 | Clostridium_saudiense_JCC.RAST.CDS.1896 | -
Transketolase | D-Erythrose 4-phosphate + D-xylulose 5-phosphate(2-) ⇌ D-Fructose 6-phosphate + Glyceraldehyde 3-phosphate | cytosol | 2.2.1.1 | (Clostridium_saudiense_JCC.RAST.CDS.2175 or Clostridium_saudiense_JCC.RAST.CDS.725) or Clostridium_saudiense_JCC.RAST.CDS.3095 or Clostridium_saudiense_JCC.RAST.CDS.3094 | -
Transketolase | alpha-D-Ribose 5-phosphate + D-xylulose 5-phosphate(2-) ⇌ Glyceraldehyde 3-phosphate + Sedoheptulose 7-phosphate | cytosol | 2.2.1.1 | (Clostridium_saudiense_JCC.RAST.CDS.725 or Clostridium_saudiense_JCC.RAST.CDS.2175) or Clostridium_saudiense_JCC.RAST.CDS.3095 or Clostridium_saudiense_JCC.RAST.CDS.3094 | -
ATPSedoheptulose 7-phosphate 1-phosphotransferase | ATP + Sedoheptulose 7-phosphate → ADP + proton + Sedoheptulose 1,7-bisphosphate | cytosol | 2.7.1.11 | Clostridium_saudiense_JCC.RAST.CDS.55 or Clostridium_saudiense_JCC.RAST.CDS.1579 | -
2-Deoxy-D-Ribose 1-Phosphate 1, 5-Phosphomutase Ec:5.4.2.7 | 2-Deoxy-D-ribose 1-phosphate ⇌ 2-deoxy-D-ribose 5-phosphate(2-) | cytosol | 5.4.2.7 | Clostridium_saudiense_JCC.RAST.CDS.1294 | -
Phosphopentomutase | alpha-D-Ribose 1-phosphate ⇌ alpha-D-Ribose 5-phosphate | cytosol | 5.4.2.-, 5.4.2.2, 5.4.2.7 | Clostridium_saudiense_JCC.RAST.CDS.1294 | -
Phosphoribosylpyrophosphate Synthetase | ATP + alpha-D-Ribose 5-phosphate ⇌ AMP + proton + 5-Phospho-alpha-D-ribose 1-diphosphate | cytosol | 2.7.6.1 | Clostridium_saudiense_JCC.RAST.CDS.2438 or Clostridium_saudiense_JCC.RAST.CDS.1683 | -
Ribose-5-Phosphate Isomerase | alpha-D-Ribose 5-phosphate ⇌ D-ribulose 5-phosphate(2-) | cytosol | 5.3.1.6 | Clostridium_saudiense_JCC.RAST.CDS.3191 or Clostridium_saudiense_JCC.RAST.CDS.2230 | -
Ribulose 5-Phosphate 3-Epimerase | D-ribulose 5-phosphate(2-) ⇌ D-xylulose 5-phosphate(2-) | cytosol | 5.1.3.1 | Clostridium_saudiense_JCC.RAST.CDS.1333 | -
Ribokinase | ATP + D-ribose → ADP + proton + alpha-D-Ribose 5-phosphate | cytosol | 2.7.1.15 | Clostridium_saudiense_JCC.RAST.CDS.3142 or Clostridium_saudiense_JCC.RAST.CDS.2799 | -
D-Ribulokinase | ATP + D-ribulose → ADP + proton + D-ribulose 5-phosphate(2-) | cytosol | 2.7.1.47 | Clostridium_saudiense_JCC.RAST.CDS.2176 | -
L-ribulokinase (L-ribulose) | ATP + L-Ribulose → ADP + proton + L-Ribulose 5-phosphate | cytosol | 2.7.1.16 | Clostridium_saudiense_JCC.RAST.CDS.2176 | -
Xylitol Dehydrogenase (D-Xyulose-Forming) | Nicotinamide adenine dinucleotide + xylitol ⇌ proton + Nicotinamide adenine dinucleotide - reduced + D-xylulose | cytosol | 1.1.1.9 | Clostridium_saudiense_JCC.RAST.CDS.2713 | -
Xylulokinase | ATP + D-xylulose → ADP + proton + D-xylulose 5-phosphate(2-) | cytosol | 2.7.1.17 | Clostridium_saudiense_JCC.RAST.CDS.722 | -

Genes: Clostridium_saudiense_JCC.RAST.CDS.2799, Clostridium_saudiense_JCC.RAST.CDS.3142, Clostridium_saudiense_JCC.RAST.CDS.1163, Clostridium_saudiense_JCC.RAST.CDS.1896, Clostridium_saudiense_JCC.RAST.CDS.55, Clostridium_saudiense_JCC.RAST.CDS.1579, Clostridium_saudiense_JCC.RAST.CDS.1294, Clostridium_saudiense_JCC.RAST.CDS.2438, Clostridium_saudiense_JCC.RAST.CDS.1683, Clostridium_saudiense_JCC.RAST.CDS.2176, Clostridium_saudiense_JCC.RAST.CDS.1333, Clostridium_saudiense_JCC.RAST.CDS.3191, Clostridium_saudiense_JCC.RAST.CDS.2230, Clostridium_saudiense_JCC.RAST.CDS.724, Clostridium_saudiense_JCC.RAST.CDS.2177, Clostridium_saudiense_JCC.RAST.CDS.725, Clostridium_saudiense_JCC.RAST.CDS.2175, Clostridium_saudiense_JCC.RAST.CDS.3095, Clostridium_saudiense_JCC.RAST.CDS.3094, Clostridium_saudiense_JCC.RAST.CDS.722, Clostridium_saudiense_JCC.RAST.CDS.2713

Subsystem: Pentose phosphate pathway